Organism: Tepiditoga spiralis. Proteins placed by automatic annotation (unreviewed entries).

Member: 3-oxoacyl-[acyl-carrier-protein] reductase (EC 1.1.1.100). Genes: fabG (OSSY52_04590, A0A7G1G269)
  a (3R)-hydroxyacyl-[ACP] + NADP(+) = a 3-oxoacyl-[ACP] + NADPH + H(+) [RHEA:17397]
Member: beta-ketoacyl-[acyl-carrier-protein] synthase I (EC 2.3.1.41); beta-ketoacyl-[acyl-carrier-protein] synthase II (EC 2.3.1.179). Genes: OSSY52_06620 (A0A7G1G2G7)
  a fatty acyl-[ACP] + malonyl-[ACP] + H(+) = a 3-oxoacyl-[ACP] + holo-[ACP] + CO2 [RHEA:22836]
  (9Z)-hexadecenoyl-[ACP] + malonyl-[ACP] + H(+) = 3-oxo-(11Z)-octadecenoyl-[ACP] + holo-[ACP] + CO2 [RHEA:55040]
Other members. Genes: acpP_1 (OSSY52_09060, A0A7G1G3X3), acpP_2 (OSSY52_09130, A0A7G1G9N3)

Pathway: fatty acid biosynthesis (lipid metabolism) in Tepiditoga spiralis.
